One subsystem of AGORA2 Mobiluncus curtisii ATCC 51333, a genome-scale metabolic model of Mobiluncus curtisii ATCC 51333, version 2.01: 26 reactions and 11 genes.
Reactions are grouped by the subsystem they have in other AGORA2 strains.

- H+ + Malonyl-[acyl-carrier protein] + Octanoyl-ACP (n-C8:0ACP) -> 3-Oxodecanoyl-[acyl-carrier protein] + acyl carrier protein + CO2 in the cytoplasm. 3-oxoacyl-[acyl-carrier-protein] synthase (n-C10:0) (EC 2.3.1.41), encoded by HMPREF0388_RS04715.
- Decanoyl-ACP (n-C10:0ACP) + H+ + Malonyl-[acyl-carrier protein] -> 3-Oxododecanoyl-[acyl-carrier protein] + acyl carrier protein + CO2 in the cytoplasm. 3-oxoacyl-[acyl-carrier-protein] synthase (n-C12:0) (EC 2.3.1.41), encoded by HMPREF0388_RS04715.
- Dodecanoyl-ACP (n-C12:0ACP) + H+ + Malonyl-[acyl-carrier protein] -> 3-Oxotetradecanoyl-[acyl-carrier protein] + acyl carrier protein + CO2 in the cytoplasm. 3-oxoacyl-[acyl-carrier-protein] synthase (n-C14:0) (EC 2.3.1.41), encoded by HMPREF0388_RS04715.
- H+ + Malonyl-[acyl-carrier protein] + Myristoyl-ACP (n-C14:0ACP) -> 3-Oxohexadecanoyl-[acyl-carrier protein] + acyl carrier protein + CO2 in the cytoplasm. 3-oxoacyl-[acyl-carrier-protein] synthase (n-C16:0) (EC 2.3.1.41), encoded by HMPREF0388_RS04715.
- Butyryl-ACP (n-C4:0ACP) + H+ + Malonyl-[acyl-carrier protein] -> 3-Oxohexanoyl-[acyl-carrier protein] + acyl carrier protein + CO2 in the cytoplasm. 3-oxoacyl-[acyl-carrier-protein] synthase (n-C6:0) (EC 2.3.1.41), encoded by HMPREF0388_RS04715.
- H+ + Hexanoyl-ACP (n-C6:0ACP) + Malonyl-[acyl-carrier protein] -> 3-Oxooctanoyl-[acyl-carrier protein] + acyl carrier protein + CO2 in the cytoplasm. 3-oxoacyl-[acyl-carrier-protein] synthase (n-C8:0) (EC 2.3.1.41), encoded by HMPREF0388_RS04715.
- FAD + Hexanoyl-CoA (n-C6:0CoA) <-> FADH2 + trans-Hex-2-enoyl-CoA in the cytoplasm. acyl-CoA dehydrogenase (hexanoyl-CoA) (EC 1.3.99.3), encoded by WP_004009811.1 or HMPREF0388_RS06925.
- FAD + Octanoyl-CoA (n-C8:0CoA) <-> FADH2 + trans-Oct-2-enoyl-CoA in the cytoplasm. acyl-CoA dehydrogenase (octanoyl-CoA) (EC 1.3.3.6, 1.3.8.7, 1.3.8.8), encoded by WP_004009811.1 or HMPREF0388_RS06925.
- Decanoyl-CoA (n-C10:0CoA) + FAD <-> trans-Dec-2-enoyl-CoA + FADH2 in the cytoplasm. acyl-CoA dehydrogenase (decanoyl-CoA) (EC 1.3.99.3), encoded by WP_004009811.1 or HMPREF0388_RS06925.
- Dodecanoyl-CoA (n-C12:0CoA) + FAD <-> trans-Dodec-2-enoyl-CoA + FADH2 in the cytoplasm. acyl-CoA dehydrogenase (dodecanoyl-CoA) (EC 1.3.3.6, 1.3.8.7, 1.3.8.8), encoded by HMPREF0388_RS06925 or WP_004009811.1.
- ATP + CoA + tetradecanoate (n-C14:0) -> AMP + Diphosphate + Tetradecanoyl-CoA (n-C14:0CoA) in the cytoplasm. Fatty-Acid- Coenzyme A Ligase (Tetradecanoate) (EC 6.2.1.3), encoded by HMPREF0388_RS07100 or WP_004009517.1 or HMPREF0388_RS05375 or HMPREF0388_RS06915 or HMPREF0388_RS04520 or WP_004009452.1 or HMPREF0388_RS05055 or WP_004009845.1.
- FAD + Tetradecanoyl-CoA (n-C14:0CoA) <-> FADH2 + trans-Tetradec-2-enoyl-CoA in the cytoplasm. acyl-CoA dehydrogenase (tetradecanoyl-CoA) (EC 1.3.3.6, 1.3.8.7, 1.3.8.8), encoded by HMPREF0388_RS06925 or WP_004009811.1.
- ATP + CoA + Hexadecanoate (n-C16:0) -> AMP + Palmitoyl-CoA (n-C16:0CoA) + Diphosphate in the cytoplasm. C160 Fatty Acid Activation (EC 6.2.1.3), encoded by HMPREF0388_RS07100 or WP_004009517.1 or HMPREF0388_RS05375 or HMPREF0388_RS06915 or WP_004009452.1 or HMPREF0388_RS04520 or WP_004009845.1 or HMPREF0388_RS05055.
- FAD + Palmitoyl-CoA (n-C16:0CoA) -> FADH2 + trans-Hexadec-2-enoyl-CoA in the cytoplasm. acyl-CoA dehydrogenase (hexadecanoyl-CoA), encoded by WP_004009811.1 or HMPREF0388_RS06925.
- ATP + CoA + Hexadecenoate (n-C16:1) <-> AMP + Hexadecenoyl-CoA (n-C16:1CoA) + Diphosphate in the cytoplasm. Fatty-Acid- Coenzyme A Ligase (Hexadecenoate), encoded by HMPREF0388_RS05375 or HMPREF0388_RS06915 or WP_004009452.1 or HMPREF0388_RS04520 or WP_004009845.1 or HMPREF0388_RS05055 or HMPREF0388_RS07100 or WP_004009517.1.
- ATP + CoA + octadecanoate (n-C18:0) -> AMP + Diphosphate + Stearoyl-CoA (n-C18:0CoA) in the cytoplasm. C180 Fatty Acid Activation (EC 6.2.1.3), encoded by HMPREF0388_RS06915 or HMPREF0388_RS05375 or WP_004009845.1 or HMPREF0388_RS05055 or HMPREF0388_RS04520 or WP_004009452.1 or WP_004009517.1 or HMPREF0388_RS07100.
- ATP + CoA + octadecenoate (n-C18:1) -> AMP + Octadecenoyl-CoA (n-C18:1CoA) + Diphosphate in the cytoplasm. C181 Fatty Acid Activation (EC 6.2.1.3), encoded by HMPREF0388_RS05375 or HMPREF0388_RS06915 or WP_004009452.1 or HMPREF0388_RS04520 or WP_004009845.1 or HMPREF0388_RS05055 or HMPREF0388_RS07100 or WP_004009517.1.
- ATP + CoA + Fatty acid (Anteiso-C15:0) <-> fa4coa,Anteiso-C15:0 CoA Anteisopentadecanoyl-CoA + AMP + Diphosphate in the cytoplasm. fatty-acid--CoA ligase (ANTEISO15) (EC 6.2.1.3), encoded by WP_004009517.1 or HMPREF0388_RS07100 or HMPREF0388_RS06915 or HMPREF0388_RS05375 or WP_004009845.1 or HMPREF0388_RS05055 or WP_004009452.1 or HMPREF0388_RS04520.
- ATP + CoA + Fatty acid (Iso-C14:0) <-> AMP + fa1coa,Iso-C14:0 CoA Isotetradecanoyl-CoA + Diphosphate in the cytoplasm. fatty-acid--CoA ligase (ISO14) (EC 6.2.1.3), encoded by HMPREF0388_RS06915 or HMPREF0388_RS05375 or WP_004009845.1 or HMPREF0388_RS05055 or HMPREF0388_RS04520 or WP_004009452.1 or WP_004009517.1 or HMPREF0388_RS07100.
- ATP + CoA + Fatty acid (Iso-C15:0) <-> AMP + fa3coa,Iso-C15:0 CoA Isopentadecanoyl-CoA + Diphosphate in the cytoplasm. fatty-acid--CoA ligase (ISO15) (EC 6.2.1.3), encoded by HMPREF0388_RS07100 or WP_004009517.1 or HMPREF0388_RS05375 or HMPREF0388_RS06915 or WP_004009452.1 or HMPREF0388_RS04520 or HMPREF0388_RS05055 or WP_004009845.1.
- ATP + CoA + Fatty acid (iso-C16:0) <-> AMP + fa6coa,Iso-C16:0 CoA Isohexadecanoyl-CoA + Diphosphate in the cytoplasm. fatty-acid--CoA ligase (ISO16) (EC 6.2.1.3), encoded by WP_004009517.1 or HMPREF0388_RS07100 or HMPREF0388_RS06915 or HMPREF0388_RS05375 or HMPREF0388_RS05055 or WP_004009845.1 or WP_004009452.1 or HMPREF0388_RS04520.
- 17 H+ + Isovaleryl-CoA + 6 Malonyl-CoA + 12 NADPH -> 6 CO2 + 7 CoA + Fatty acid (Iso-C17:0) + 5 H2O + 12 NADP+ in the cytoplasm. b-ketoacyl synthetase (Iso-C17:0) (EC 2.3.1.41), no gene assigned.
- ATP + CoA + Fatty acid (Iso-C17:0) <-> AMP + fa11coa, Iso-C17:0 CoA Isoheptadecanoyl-CoA + Diphosphate in the cytoplasm. fatty-acid--CoA ligase (ISO17) (EC 6.2.1.3), encoded by HMPREF0388_RS05375 or HMPREF0388_RS06915 or HMPREF0388_RS04520 or WP_004009452.1 or HMPREF0388_RS05055 or WP_004009845.1 or HMPREF0388_RS07100 or WP_004009517.1.
- 2-methylbutanoyl-CoA(4-) + 17 H+ + 6 Malonyl-CoA + 12 NADPH -> 6 CO2 + 7 CoA + Fatty acid (Anteiso-C17:0) + 5 H2O + 12 NADP+ in the cytoplasm. b-ketoacyl synthetase (Anteiso-C17:0) (EC 2.3.1.41), no gene assigned.
- ATP + CoA + Fatty acid (Anteiso-C17:0) <-> fa12coa,Anteiso-C17:0 CoA Anteisoheptadecanoyl-CoA + AMP + Diphosphate in the cytoplasm. fatty-acid--CoA ligase (ANTEISO17) (EC 6.2.1.3), encoded by HMPREF0388_RS07100 or WP_004009517.1 or HMPREF0388_RS05375 or HMPREF0388_RS06915 or WP_004009452.1 or HMPREF0388_RS04520 or WP_004009845.1 or HMPREF0388_RS05055.
- Acetyl-ACP + H+ + Malonyl-[acyl-carrier protein] -> acyl carrier protein + Acetoacetyl-ACP + CO2 in the cytoplasm. beta-ketoacyl-ACP synthase (EC 2.3.1.41), encoded by HMPREF0388_RS04715.

Subsystem: Fatty acid synthesis